Organism: Amborella trichopoda
Source: MapMan bin assignment (PLAZA 5.0)

Genes assigned to this bin (1):
- ATR0561G025

MapMan bin: Cell cycle organisation > DNA replication > elongation > DNA polymerase alpha complex > primase component POLA3
Identifier: 13.2.3.1.3
Parent bin: Cell cycle organisation > DNA replication > elongation > DNA polymerase alpha complex
